Complex: Predicted complex CHMP4C-CYRIA-CYRIB-DNAJC17 and others
Organism: Homo sapiens
Complex Portal accession: CPX-18491

Components:
KLRC4 (NKG2-F type II integral membrane protein, UniProt O43908)
TMPRSS11A (Transmembrane protease serine 11A, UniProt Q6ZMR5)
CHMP4C (Charged multivesicular body protein 4c, UniProt Q96CF2)
CYRIA (CYFIP-related Rac1 interactor A, UniProt Q9H0Q0)
CYRIB (CYFIP-related Rac1 interactor B, UniProt Q9NUQ9)
DNAJC17 (DnaJ homolog subfamily C member 17, UniProt Q9NVM6)

hu.MAP: huMAP3_05788.1
Evidence: machine learning method evidence used in automatic assertion (ECO:0008004)